Metabolic network rhea_THEMA of Thermotoga maritima (strain ATCC 43589 / DSM 3109 / JCM 10099 / NBRC 100826 / MSB8): one group of reactions.

- glutamine synthetase: ADP + H(+) + L-glutamine + phosphate <=> ATP + NH4(+) + L-glutamate [generic compartment 1]. Genes: TM_0943
- pantoate--beta-alanine ligase (AMP-forming): diphosphate + AMP + H(+) + (R)-pantothenate <=> ATP + beta-alanine + (R)-pantoate [generic compartment 1]. Genes: TM_1077
- UDP-N-acetylmuramate--L-alanine ligase: L-alanine + UDP-N-acetyl-alpha-D-muramate + ATP <=> ADP + H(+) + UDP-N-acetyl-alpha-D-muramoyl-L-alanine + phosphate [generic compartment 1]. Genes: TM_0231
- asparaginyl-tRNA synthase (glutamine-hydrolyzing): L-aspartyl-tRNA(Asn) + ATP + L-glutamine + H2O <=> ADP + L-glutamate + L-Asparaginyl-tRNA(Asn) + phosphate [generic compartment 1]. Genes: TM_1273 or TM_0252
- phosphoribosylformylglycinamidine synthase: N(2)-formyl-N(1)-(5-phospho-beta-D-ribosyl)glycinamide + ATP + L-glutamine + H2O <=> ADP + 2-formamido-N(1)-(5-O-phospho-beta-D-ribosyl)acetamidine + H(+) + L-glutamate + phosphate [generic compartment 1]. Genes: TM_1245 or TM_1246 or THEMA_08115
- glutaminyl-tRNA synthase (glutamine-hydrolyzing): L-glutamyl-tRNA(Gln) + ATP + L-glutamine + H2O <=> ADP + L-glutamate + L-Glutaminyl-tRNA(Gln) + phosphate [generic compartment 1]. Genes: TM_1272 or TM_1273 or TM_0252
- tRNA(Ile)-lysidine synthetase: cytidine(34) in tRNA(Ile2) + L-lysine + ATP <=> lysidine(34) in tRNA(Ile2) + diphosphate + AMP [generic compartment 1]. Genes: TM_0579
- tRNAmet cytidine acetate ligase: cytidine(34) in elongator tRNA(Met) + ATP + acetate <=> N(4)-acetylcytidine(34) in elongator tRNA(Met) + diphosphate + AMP [generic compartment 1]. Genes: TM_1513
- GMP synthase (glutamine-hydrolyzing): GMP + diphosphate + AMP + 2 H(+) + L-glutamate <=> XMP + ATP + L-glutamine + H2O [generic compartment 1]. Genes: TM_1820
- NAD(+) synthase: deamido-NAD(+) + ATP + NH4(+) <=> diphosphate + NAD(+) + AMP + H(+) [generic compartment 1]. Genes: TM_0645
- phosphoribosylamine--glycine ligase: N(1)-(5-phospho-beta-D-ribosyl)glycinamide + ADP + H(+) + phosphate <=> 5-phospho-beta-D-ribosylamine + ATP + glycine [generic compartment 1]. Genes: TM_1250
- CTP synthase (glutamine hydrolyzing): UTP + ATP + NH4(+) <=> CTP + ADP + 2 H(+) + phosphate [generic compartment 1]. Genes: TM_0803
- D-alanine--D-alanine ligase: 2 D-alanine + ATP <=> ADP + D-alanyl-D-alanine + H(+) + phosphate [generic compartment 1]. Genes: TM_0259
- CTP synthase (glutamine hydrolyzing): UTP + ATP + L-glutamine + H2O <=> CTP + ADP + 2 H(+) + L-glutamate + phosphate [generic compartment 1]. Genes: TM_0803
- NAD(+) synthase (glutamine-hydrolyzing): deamido-NAD(+) + ATP + L-glutamine + H2O <=> diphosphate + NAD(+) + AMP + H(+) + L-glutamate [generic compartment 1]. Genes: TM_1253
- formate--tetrahydrofolate ligase: (6S)-5,6,7,8-tetrahydrofolate + ATP + formate <=> ADP + (6R)-10-formyltetrahydrofolate + phosphate [generic compartment 1]. Genes: TM_1766
- argininosuccinate synthase: diphosphate + AMP + Argininosuccinic acid <=> L-aspartate + ATP + L-citrulline [generic compartment 1]. Genes: TM_1780
- UDP-N-acetylmuramoyl-L-alanyl-D-glutamate--L-lysine ligase: UDP-N-acetyl-alpha-D-muramoyl-L-alanyl-gamma-D-glutamyl-L-lysine + ADP + H(+) + phosphate <=> L-lysine + ATP + UDP-N-acetyl-alpha-D-muramoyl-L-alanyl-D-glutamate [generic compartment 1]. Genes: TM_0237
- UDP-N-acetylmuramoyl-L-alanine--D-glutamate ligase: ADP + UDP-N-acetyl-alpha-D-muramoyl-L-alanyl-D-glutamate + H(+) + phosphate <=> ATP + D-glutamate + UDP-N-acetyl-alpha-D-muramoyl-L-alanine [generic compartment 1]. Genes: TM_0234
- UDP-N-acetylmuramoyl-L-alanyl-D-glutamate--D-lysine ligase: N(6)-(UDP-N-acetyl-alpha-D-muramoyl-L-alanyl-gamma-D-glutamyl)-D-lysine + ADP + H(+) + phosphate <=> D-lysine + ATP + UDP-N-acetyl-alpha-D-muramoyl-L-alanyl-D-glutamate [generic compartment 1]. Genes: TM_0237
- phosphoribosylaminoimidazolesuccinocarboxamide synthase: (2S)-2-[5-amino-1-(5-phospho-beta-D-ribosyl)imidazole-4-carboxamido]succinate + ADP + 2 H(+) + phosphate <=> L-aspartate + ATP + 5-amino-1-(5-phospho-D-ribosyl)imidazole-4-carboxylate [generic compartment 1]. Genes: TM_1243
- adenylosuccinate synthase: IMP + GTP + L-aspartate + 2 H(+) <=> GDP + N6-(1,2-Dicarboxyethyl)-AMP + phosphate [generic compartment 1]. Genes: TM_1096
- carbamoyl-phosphate synthase (glutamine-hydrolyzing): hydrogencarbonate + 2 ATP + L-glutamine + H2O <=> 2 ADP + carbamoyl phosphate + 2 H(+) + L-glutamate + phosphate [generic compartment 1]. Genes: TM_0558 or TM_0557
- carbamoyl-phosphate synthase (ammonia): hydrogencarbonate + 2 ATP + NH4(+) <=> 2 ADP + carbamoyl phosphate + 2 H(+) + phosphate [generic compartment 1]. Genes: TM_0557

Group: Ligases: forming carbon-nitrogen bonds (EC 6.3)
